One subsystem of 2758443.3 (emmamglass/ProbioticsAndWomensHealth), a genome-scale metabolic model of Mixta mediterraneensis: 11 reactions and 11 genes.
The model file names no subsystems; reactions are grouped by the subsystem or pathway that their identifiers have in BiGG, VMH, KEGG or MetaCyc, so a group may be only a fragment of its pathway.
Identifiers like pstw:DSJ_05285 are KEGG genes, often of other species, which seem to stand in for this genome's matching genes.

1. 2-C-methyl-D-erythritol 2,4-cyclodiphosphate synthase, EC 4.6.1.12
   2-C-methyl-D-erythritol2-4-cyclodiphosphate + CMP -> 2-phospho-4--cytidine5-diphospho-2-C-methyl-D-erythritol  (cytosol)
   Genes: pstw:DSJ_05285

2. Cdp-Me Kinase, EC 2.7.1.148
   4--cytidine5-diphospho-2-C-methyl-D-erythritol + ATP <-> ADP + H+ + 2-phospho-4--cytidine5-diphospho-2-C-methyl-D-erythritol  (cytosol)
   Genes: pagc:BEE12_15030

3. 1-Deoxy-D-xylulose-5-phosphate isomeroreductase, EC 1.1.1.267
   2-C-methyl-D-erythritol4-phosphate + NADP <-> NADPH + H+ + 1-deoxy-D-xylulose5-phosphate  (cytosol)
   Genes: pey:EE896_15560

4. (E)-4-hydroxy-3-methylbut-2-en-1-yl-diphosphate:oxidized ferredoxin, EC 1.17.7.1
   2 H+ + 2-C-methyl-D-erythritol2-4-cyclodiphosphate + 2 Reducedferredoxin <-> H2O + 1-Hydroxy-2-methyl-2-butenyl 4-diphosphate + 2 Oxidizedferredoxin  (cytosol)
   Genes: pva:Pvag_2279

5. (E)-4-hydroxy-3-methylbut-2-en-1-yl diphosphate reductase, EC 1.17.1.2
   1-Hydroxy-2-methyl-2-butenyl 4-diphosphate + NADH + H+ -> H2O + NAD + DMAPP  (cytosol)
   Genes: pey:EE896_16175 or sth:STH1670

6. Isopentenylpyrophosphate Isomerase, EC 5.3.3.2
   Isopentenyldiphosphate <-> DMAPP  (cytosol)
   Genes: fmr:Fuma_04616 or plf:PANA5342_3037

7. (2E,6E)-farnesyl diphosphate synthetase, EC 2.5.1.1
   Isopentenyldiphosphate + DMAPP -> PPi + H+ + Geranyldiphosphate  (cytosol)
   Genes: pao:Pat9b_0924

8. (2E,6E)-farnesyl diphosphate synthase, EC 2.5.1.10
   Geranyldiphosphate + Isopentenyldiphosphate -> PPi + H+ + Farnesyldiphosphate  (cytosol)
   Genes: pao:Pat9b_0924

9. (2E,6E)-Farnesyl-Diphosphate:Isopentenyl-Diphosphate Farnesyltranstransferase (Adding 5 Isopentenyl Units), EC 2.5.1.90
   Farnesyldiphosphate + 5 Isopentenyldiphosphate -> Farnesylfarnesylgeraniol + 5 PPi + 5 H+  (cytosol)
   Genes: pva:Pvag_3649

10. (E)-4-hydroxy-3-methylbut-2-en-1-yl diphosphate reductase, EC 1.17.1.2
   NADPH + H+ + 1-Hydroxy-2-methyl-2-butenyl 4-diphosphate -> H2O + NADP + Isopentenyldiphosphate  (cytosol)
   Genes: pey:EE896_16175 or sth:STH1670

11. Di-Trans,Poly-Cis-Decaprenyl-Diphosphate:Isopentenyl-Diphosphate, EC 2.5.1.31
   trans,trans,cis-Geranylgeranyl diphosphate + 7 Isopentenyldiphosphate -> 7 PPi + 7 H+ + Bactoprenyl diphosphate  (cytosol)
   Genes: pam:PANA_0797

Subsystem: Terpenoid backbone biosynthesis